L-phenylalanine biosynthesis in Thermovirga lienii DSM 17291

Class: Amino-acid biosynthesis. Proteins placed by automatic annotation (unreviewed entries).

Sub-pathway: phenylpyruvate from prephenate
Step 1 of 1: prephenate dehydratase (EC 4.2.1.51); chorismate mutase (EC 5.4.99.5). Genes: Tlie_1838 (G7V914)
  prephenate + H(+) = 3-phenylpyruvate + CO2 + H2O [RHEA:21648]
  chorismate = prephenate [RHEA:13897]
